# Cysteine and methionine metabolism - Mycolicibacter virginiensis
KEGG pathway mvm00270
Organism: Mycolicibacter virginiensis (Prokaryotes > Bacteria > Actinomycetota > Mycolicibacter)
Projected from a reference pathway through KEGG orthologs, so not all of it need apply to this organism.
Class: Metabolism > Amino acid metabolism

Cysteine and methionine are sulfur-containing amino acids. Cysteine is synthesized from serine through different pathways in different organism groups. In bacteria and plants, cysteine is converted from serine (via acetylserine) by transfer of hydrogen sulfide. In animals, methionine-derived homocysteine is used as sulfur source and its condensation product with serine (cystathionine) is converted to cysteine. Cysteine is metabolized to pyruvate in multiple routes. Methionine is an essential amino acid, which animals cannot synthesize. In bacteria and plants, methionine is synthesized from aspartate. S-Adenosylmethionine (SAM), synthesized from methionine and ATP, is a methyl group donor in many important transfer reactions including DNA methylation for regulation of gene expression. SAM may also be used to regenerate methionine in the methionine salvage pathway.

Methionine biosynthesis, aspartate => homoserine => methionine (module M00017, complete in this genome):
1) L-Aspartate => 4-Phospho-L-aspartate. ATP + L-Aspartate <=> ADP + 4-Phospho-L-aspartate (R00480, EC 2.7.2.4). Catalysed by aspartate kinase: MJO54_21785.
2) 4-Phospho-L-aspartate => L-Aspartate 4-semialdehyde. L-Aspartate 4-semialdehyde + Orthophosphate + NADP+ <=> 4-Phospho-L-aspartate + NADPH + H+ (R02291, EC 1.2.1.11). Catalysed by aspartate-semialdehyde dehydrogenase: MJO54_21780.
3) L-Aspartate 4-semialdehyde <=> L-Homoserine. L-Homoserine + NAD+ <=> L-Aspartate 4-semialdehyde + NADH + H+ (R01773, EC 1.1.1.3). Catalysed by homoserine dehydrogenase: MJO54_07175. Alternatively: L-Homoserine + NADP+ <=> L-Aspartate 4-semialdehyde + NADPH + H+ (R01775, EC 1.1.1.3). Catalysed by homoserine dehydrogenase: MJO54_07175.
4) L-Homoserine <=> O-Succinyl-L-homoserine. Succinyl-CoA + L-Homoserine <=> CoA + O-Succinyl-L-homoserine (R01777, EC 2.3.1.46). Catalysed by homoserine O-acetyltransferase/O-succinyltransferase: MJO54_18090.
5) O-Succinyl-L-homoserine => L-Cystathionine. O-Succinyl-L-homoserine + L-Cysteine <=> L-Cystathionine + Succinate (R03260, EC 2.5.1.48). Catalysed by cystathionine gamma-synthase: MJO54_05875.
6) From the product of step 3: L-Homoserine => O-Phospho-L-homoserine. ATP + L-Homoserine <=> ADP + O-Phospho-L-homoserine (R01771, EC 2.7.1.39). Catalysed by homoserine kinase: thrB (MJO54_07185).
7) O-Phospho-L-homoserine => L-Cystathionine. Reaction R13363. No gene is listed for this step.
8) L-Cystathionine => L-Homocysteine. L-Cystathionine + H2O <=> L-Homocysteine + Ammonia + Pyruvate (R01286, EC 4.4.1.13). Catalysed by cysteine-S-conjugate beta-lyase: MJO54_06975.
9) L-Homocysteine => L-Methionine. 5-Methyltetrahydrofolate + L-Homocysteine <=> Tetrahydrofolate + L-Methionine (R00946, EC 2.1.1.13). Catalysed by 5-methyltetrahydrofolate--homocysteine methyltransferase: metH (MJO54_10130). Alternatively: 5-Methyltetrahydropteroyltri-L-glutamate + L-Homocysteine <=> Tetrahydropteroyltri-L-glutamate + L-Methionine (R04405, EC 2.1.1.14). Catalysed by 5-methyltetrahydropteroyltriglutamate--homocysteine methyltransferase: metE (MJO54_06360).

Methionine degradation (module M00035, complete in this genome):
1) L-Methionine => S-Adenosyl-L-methionine. Orthophosphate + Diphosphate + S-Adenosyl-L-methionine <=> ATP + L-Methionine + H2O (R00177, EC 2.5.1.6). Catalysed by S-adenosylmethionine synthetase: metK (MJO54_12845).
2) S-Adenosyl-L-methionine => S-Adenosyl-L-homocysteine. S-Adenosyl-L-methionine + DNA cytosine <=> S-Adenosyl-L-homocysteine + 5-Methylcytosine in DNA (R04858, EC 2.1.1.37). Catalysed by DNA (cytosine-5)-methyltransferase 1: MJO54_03490.
3) S-Adenosyl-L-homocysteine => L-Homocysteine. S-Adenosyl-L-homocysteine + H2O <=> Adenosine + L-Homocysteine (R00192, EC 3.13.2.1). Catalysed by adenosylhomocysteinase: ahcY (MJO54_16965).
4) L-Serine + L-Homocysteine => L-Cystathionine. L-Serine + L-Homocysteine <=> L-Cystathionine + H2O (R01290, EC 4.2.1.22). Catalysed by cystathionine beta-synthase: MJO54_05865.

Cysteine biosynthesis, serine => cysteine (module M00021, complete in this genome):
1) L-Serine <=> O-Acetyl-L-serine. L-Serine + Acetyl-CoA <=> O-Acetyl-L-serine + CoA (R00586, EC 2.3.1.30). Catalysed by serine O-acetyltransferase: cysE (MJO54_21370).
2) O-Acetyl-L-serine + Hydrogen sulfide => L-Cysteine. O-Acetyl-L-serine + Hydrogen sulfide <=> L-Cysteine + Acetate (R00897, EC 2.5.1.47). Catalysed by cysteine synthase: cysK (MJO54_21365), MJO54_21555.

Further reactions:
- 5'-Methylthioadenosine => S-Methyl-5-thio-D-ribose 1-phosphate. 5'-Methylthioadenosine + Orthophosphate <=> Adenine + S-Methyl-5-thio-D-ribose 1-phosphate (R01402, EC 2.4.2.28). Catalysed by 5'-methylthioadenosine phosphorylase: MJO54_03085; purine-nucleoside/S-methyl-5'-thioadenosine phosphorylase / adenosine deaminase: pgeF (MJO54_09800).
- Methanethiol => L-Methionine. O-Acetyl-L-homoserine + Methanethiol <=> L-Methionine + Acetate (R00651, EC 2.5.1.49). Catalysed by O-acetylhomoserine (thiol)-lyase: MJO54_18085.
- L-Homocysteine => L-Methionine. S-Methyl-L-methionine + L-Homocysteine <=> 2 L-Methionine (R11063, EC 2.1.1.10). Catalysed by homocysteine S-methyltransferase: mmuM (MJO54_07980).
- L-Homoserine => O-Acetyl-L-homoserine. Acetyl-CoA + L-Homoserine <=> CoA + O-Acetyl-L-homoserine (R01776, EC 2.3.1.31). Catalysed by homoserine O-acetyltransferase/O-succinyltransferase: MJO54_18090.
- O-Acetyl-L-homoserine => L-Homocysteine. O-Acetyl-L-homoserine + Hydrogen sulfide <=> L-Homocysteine + Acetate (R01287, EC 2.5.1.49). Catalysed by O-acetylhomoserine (thiol)-lyase: MJO54_18085.
- O-Acetyl-L-homoserine => L-Homocysteine. O-Acetyl-L-homoserine + Thiosulfate + Thioredoxin + H+ <=> L-Homocysteine + Sulfite + Thioredoxin disulfide + Acetate (R02026). Catalysed by cystathionine gamma-synthase: MJO54_05875; O-acetylhomoserine (thiol)-lyase: MJO54_18085.
- O-Acetyl-L-homoserine => L-Cystathionine. O-Acetyl-L-homoserine + L-Cysteine <=> L-Cystathionine + Acetate (R03217, EC 2.5.1.48). Catalysed by cystathionine gamma-synthase: MJO54_05875.
- O-Succinyl-L-homoserine => 2-Oxobutanoate. O-Succinyl-L-homoserine + H2O <=> 2-Oxobutanoate + Succinate + Ammonia (R00999, EC 2.5.1.48). Catalysed by cystathionine gamma-synthase: MJO54_05875.
- 2-Oxobutanoate <=> (S)-2-Aminobutanoate. (S)-2-Aminobutanoate + 2-Oxoglutarate <=> 2-Oxobutanoate + L-Glutamate (R10991, EC 2.6.1.42). Catalysed by branched-chain amino acid aminotransferase: MJO54_09515.
- (S)-2-Aminobutanoate => gamma-L-Glutamyl-L-2-aminobutyrate. ATP + L-Glutamate + (S)-2-Aminobutanoate <=> ADP + Orthophosphate + gamma-L-Glutamyl-L-2-aminobutyrate (R10993, EC 6.3.2.2). Catalysed by glutamate---cysteine ligase: egtA (MJO54_21655).
- O-Succinyl-L-homoserine => L-Homocysteine. O-Succinyl-L-homoserine + Hydrogen sulfide <=> L-Homocysteine + Succinate (R01288, EC 2.5.1.48, 2.5.1.-). Catalysed by cystathionine gamma-synthase: MJO54_05875; O-succinylhomoserine sulfhydrylase: MJO54_01905.
- L-Cysteine <=> Pyruvate. L-Cysteine + H2O <=> Hydrogen sulfide + Pyruvate + Ammonia (R00782, EC 4.4.1.13). Catalysed by cysteine-S-conjugate beta-lyase: MJO54_06975.
- Mercaptopyruvate => Pyruvate. Mercaptopyruvate + Thioredoxin <=> Hydrogen sulfide + Pyruvate + Thioredoxin disulfide (R03105, EC 2.8.1.2). Catalysed by thiosulfate/3-mercaptopyruvate sulfurtransferase: MJO54_17220, MJO54_19955, MJO54_08640.
- L-Cystine => Thiocysteine. L-Cystine + H2O <=> Pyruvate + Ammonia + Thiocysteine (R02408, EC 4.4.1.13). Catalysed by cysteine-S-conjugate beta-lyase: MJO54_06975.
- O-Phospho-L-serine <=> 3-Phosphonooxypyruvate. O-Phospho-L-serine + 2-Oxoglutarate <=> 3-Phosphonooxypyruvate + L-Glutamate (R04173, EC 2.6.1.52). Catalysed by phosphoserine aminotransferase: serC (MJO54_04385).
- 3-Phosphonooxypyruvate <=> 3-Phospho-D-glycerate. 3-Phospho-D-glycerate + NAD+ <=> 3-Phosphonooxypyruvate + NADH + H+ (R01513, EC 1.1.1.95). Catalysed by D-3-phosphoglycerate dehydrogenase / 2-oxoglutarate reductase: serA (MJO54_15500).
- O-Phospho-L-serine => L-Cysteine. O-Phospho-L-serine + Hydrogen sulfide <=> L-Cysteine + Orthophosphate (R07274, EC 2.5.1.47). Catalysed by cysteine synthase: cysK, MJO54_21555.
- (2R)-3-Sulfolactate <=> 3-Sulfopyruvate. (2R)-3-Sulfolactate + NAD+ <=> 3-Sulfopyruvate + NADH + H+ (R07136, EC 1.1.1.37). Catalysed by malate dehydrogenase: MJO54_06850.

Compounds on the reference map, across all species:
S-Adenosyl-L-methionine; S-Adenosyl-L-homocysteine; Pyruvate; L-Alanine; L-Aspartate; Glutathione; Sulfate; L-Serine; L-Methionine; Sulfite; L-Cysteine; 2-Oxobutanoate; L-Homocysteine; 5'-Methylthioadenosine; 3-Phospho-D-glycerate; L-Homoserine; Hydrogen sulfide; Methanethiol; L-Aspartate 4-semialdehyde; L-Cystine; L-Cysteate; 3-Sulfino-L-alanine; D-Cysteine; Mercaptopyruvate; O-Acetyl-L-serine; O-Phospho-L-serine; O-Acetyl-L-homoserine; O-Phospho-L-homoserine; O-Succinyl-L-homoserine; S-Adenosylmethioninamine; 4-Methylthio-2-oxobutanoic acid; 1-Aminocyclopropane-1-carboxylate; L-Homocystine; Thiocysteine; Dehydroalanine; L-Cystathionine; (S)-2-Aminobutanoate; L-Methionine S-oxide; 4-Phospho-L-aspartate; 5-Methylthio-D-ribose; N-Formylmethionine; 3-Phosphonooxypyruvate; S-Inosyl-L-homocysteine; S-Ribosyl-L-homocysteine; S-Methyl-5-thio-D-ribose 1-phosphate; S-Methyl-5-thio-D-ribulose 1-phosphate; Nicotianamine; Aminoacyl-L-methionine; S-Glutathionyl-L-cysteine; 3-Sulfinylpyruvate; 3-Sulfopyruvate; 3-Mercaptolactate; S-Sulfo-L-cysteine; Ethylene; 3-(Methylthio)propanoate; Sulfur dioxide; 1-Deoxy-D-xylulose 5-phosphate; HSO3-; (S)-3-Sulfolactate; (2R)-3-Sulfolactate; 1,2-Dihydroxy-5-(methylthio)pent-1-en-3-one; 2,3-Diketo-5-methylthiopentyl-1-phosphate; 2-Hydroxy-3-keto-5-methylthiopentenyl-1-phosphate; N-Acyl-L-homoserine lactone; 5'-S-Methyl-5'-thioinosine; gamma-L-Glutamyl-L-2-aminobutyrate; Ophthalmate; S-Methyl-1-thio-D-xylulose 5-phosphate

Modules complete in this genome:
- Cysteine biosynthesis, serine => cysteine (M00021)
- Methionine degradation (M00035)
- Methionine biosynthesis, aspartate => homoserine => methionine (M00017)

Related pathways:
- Glycolysis / Gluconeogenesis; Alanine, aspartate and glutamate metabolism; Glycine, serine and threonine metabolism; Valine, leucine and isoleucine biosynthesis; Taurine and hypotaurine metabolism; Glutathione metabolism; Pyruvate metabolism; Propanoate metabolism; Pantothenate and CoA biosynthesis; Terpenoid backbone biosynthesis; Sulfur metabolism
